One subsystem of Gut microbiome atlas model msp_1078, a genome-scale metabolic model of unclassified Clostridiales 6 (metagenomic species pangenome msp_1078): 5 reactions.
The model file names no subsystems; reactions are grouped by the subsystem or pathway that their identifiers have in BiGG, VMH, KEGG or MetaCyc, so a group may be only a fragment of its pathway.

1. Ammonia:(acceptor) oxidoreductase, EC 1.7.1.10, 1.7.99.1
   NADH + 2 H+ + Hydroxylamine → H2O + NAD + NH3  (cytosol)

2. reduced ferredoxin:dinitrogen oxidoreductase (ATP-hydrolysing), EC 1.18.6.1
   16 H2O + 16 ATP + N2 + 8 Reducedferredoxin ⇌ 16 ADP + 16 Phosphate + 2 NH3 + 6 H+ + 8 Oxidizedferredoxin + H2  (cytosol)

3. ethylnitronate:oxygen 2-oxidoreductase (nitrite-forming), EC 1.13.12.16
   O2 + FMNH2 + Ethylnitronate → H2O + FMN + Acetaldehyde + Nitrite  (cytosol)

4. Ferrocytochrome-c:oxygen oxidoreductase, EC 1.7.2.1
   2 H+ + Nitrite + Cytochrome c2+ → H2O + Cytochrome c3+ + NO  (cytosol)

5. ammonia:ferricytochrome-c oxidoreductase, EC 1.7.2.2
   2 H2O + NH3 + 6 Cytochrome c3+ → 8 H+ + Nitrite + 6 Cytochrome c2+  (cytosol)

Subsystem: Nitrogen metabolism